Organism: Akanthomyces lecanii RCEF 1005. Proteins placed by automatic annotation (unreviewed entries).

Sub-pathway: L-serine from 3-phospho-D-glycerate
Step 1 of 3: phosphoglycerate dehydrogenase (EC 1.1.1.95). Genes: LEL_02487 (A0A168IAN3)
  (2R)-3-phosphoglycerate + NAD(+) = 3-phosphooxypyruvate + NADH + H(+) [RHEA:12641]
Step 2 of 3: phosphoserine transaminase (EC 2.6.1.52). Genes: LEL_07824 (A0A168G013)
  O-phospho-L-serine + 2-oxoglutarate = 3-phosphooxypyruvate + L-glutamate [RHEA:14329]
  4-(phosphooxy)-L-threonine + 2-oxoglutarate = (R)-3-hydroxy-2-oxo-4-phosphooxybutanoate + L-glutamate [RHEA:16573]

Not placed at a step:
Other members. Genes: LEL_06604 (A0A168GU10)

Pathway: L-serine biosynthesis (amino-acid biosynthesis) in Akanthomyces lecanii RCEF 1005.
